A KEGG organism pathway
Organism: Trachypithecus francoisi (Francois's langur) (Eukaryotes > Animals > Mammals > Primates)
The steps and any description are KEGG's general ones. This genome's genes are matched to them by orthology.

## Interactions and regulation (reference wiring, genes placed by orthology)
  Key: -> activation, -| inhibition, => induced expression, =| repressed expression, --- binding, -+- dissociation, ..> indirect effect, -/- lost interaction, ... state change.
  DNAJB1/117094183 [DNAJB1] -| DNAJC3
  DNAJC3 -| EIF2AK2
  EIF2AK2 phosphorylates EIF2S1
  TRIM25 -> RIGI (ubiquitination)
  RIGI -> MAVS
  MAVS -> CHUK/IKBKB/IKBKG (indirect effect)
  MAVS -> TRAF3
  CHUK/IKBKB/IKBKG phosphorylates NFKBIB/NFKBIA
  NFKBIB/NFKBIA -+- NFKB1/RELA
  NFKB1/RELA => IL1A/IL1B; IL6; IL12A/IL12B; TNF; CXCL8; CCL2; CCL5; CXCL10; ICAM1; IFNA2 group (IFNA2, IFNA8, 117098645 [IFNA], 117098649 [IFNA], 117098650 [IFNA], 117098651 [IFNA], 117099353 [IFNA], 117099354 [IFNA], 117099357 [IFNA]); IFNB1
  TRAF3 -> the complex of TBK1 + IKBKE
  the complex of TBK1 + IKBKE -> IRF3 (phosphorylation)
  IRF3 => IFNA2 group; IFNB1
  TLR4 -> TICAM1
  TICAM1 -> CHUK/IKBKB/IKBKG (indirect effect)
  TLR7 -> MYD88
  MYD88 -> IRAK4
  IRAK4 -> CHUK/IKBKB; CHUK
  CHUK is linked to IRF7 (relation type not given)
  IRF7 => IFNA2 group; IFNB1
  CHUK/IKBKB phosphorylates NFKBIB/NFKBIA
  TLR3 -> TICAM1
  IFIH1 -> MAVS
  CALCOCO2 -| TBK1
  IFNA2 group -> IFNAR1/IFNAR2
  IFNAR1/IFNAR2 --- JAK1/TYK2
  JAK1/TYK2 -> STAT1/STAT2 (phosphorylation)
  STAT1/STAT2 --- IRF9
  IRF9 => MX2/MX1; OAS2/OAS3/OAS1; ADAR; PML
  IFNB1 -> IFNAR1/IFNAR2
  IFNG -> IFNGR1/IFNGR2
  IFNGR1/IFNGR2 --- JAK1/JAK2
  JAK1/JAK2 -> STAT1 (phosphorylation)
  SOCS3 -| STAT1/STAT2
  TNFSF10 -> TNFRSF10A/TNFRSF10B
  TNFRSF10A/TNFRSF10B -> the complex of FADD + TRADD
  the complex of FADD + TRADD -> CASP8
  CASP8 -> BID; CASP3/117083313 [CASP3]/117075139 [CASP3]
  BID -> BAX; BAK1/117096195 [BAK]
  BAK1/117096195 [BAK] -> 117078921 [CYC] group (117078921 [CYC], 117078953 [CYC], 117096842 [CYC], 117079868 [CYC], 117097957 [CYC], 117098492 [CYC], 117080718 [CYC], 117072525 [CYC], 117072825 [CYC], 117081557 [CYC], 117083033 [CYC], 117093380 [CYC])
  117078921 [CYC] group -> CASP9
  CASP9 -> CASP3/117083313 [CASP3]/117075139 [CASP3]
  BAX -> 117078921 [CYC] group
  CASP1/117080362 [CASP1] -> IL1B; IL33 (indirect effect)
  PIK3R1 group (PIK3R1, PIK3R3, PIK3R2, PIK3CA, PIK3CB, PIK3CD) -> Phosphatidylinositol-3,4,5-trisphosphate
  Phosphatidylinositol-3,4,5-trisphosphate -> AKT1/AKT2/AKT3
  CIITA => 117087006 [MHC2] group (117087006 [MHC2], 117087014 [MHC2], 117087019 [MHC2], 117087020 [MHC2], 117087023 [MHC2], 117087025 [MHC2], 117087026 [MHC2], 117089150 [MHC2], 117086946 [MHC2], 117086957 [MHC2], 117087000 [MHC2], 117087003 [MHC2], 117087004 [MHC2], 117087005 [MHC2])
  FASLG -> FAS
  FAS -> the complex of FADD + TRADD
  RSAD2 -| FDPS
  APAF1 -> CASP9
  PRKCA -> RAF1/117084479 [RAF1] (indirect effect)
  RAF1/117084479 [RAF1] -> MAP2K1/MAP2K2 (phosphorylation)
  MAP2K1/MAP2K2 -> MAPK3/MAPK1 (phosphorylation)

## Genes
  117097868: LOW QUALITY PROTEIN: tryptase delta-like [K01340; EC 3.4.21.59]
  117097870: LOW QUALITY PROTEIN: tryptase beta-2-like [K01340; EC 3.4.21.59]
  PLG (117096916): plasminogen [K01315; EC 3.4.21.7]
  117090595: complement C1s subcomponent-like [K01312; EC 3.4.21.4]
  117073407: trypsin-like [K01312; EC 3.4.21.4]
  TMPRSS2 (117095813): transmembrane protease serine 2 isoform X1 [K09633; EC 3.4.21.122]
  TMPRSS4 (117080547): transmembrane protease serine 4 [K09635; EC 3.4.21.-]
  TMPRSS11D (117085551): transmembrane protease serine 11D [K09641; EC 3.4.21.-]
  PRKCB (117087485): protein kinase C beta type isoform X1 [K19662; EC 2.7.11.13]
  OAS2 (117089372): 2'-5'-oligoadenylate synthase 2 [K14216; EC 2.7.7.84]
  OAS3 (117089373): 2'-5'-oligoadenylate synthase 3 isoform X1 [K14216; EC 2.7.7.84]
  OAS1 (117089374): 2'-5'-oligoadenylate synthase 1 isoform X1 [K14216; EC 2.7.7.84]
  RNASEL (117074768): 2-5A-dependent ribonuclease isoform X1 [K01165]
  DNAJB1 (117076185): dnaJ homolog subfamily B member 1 isoform X1 [K09507]
  117094183: DnaJ homolog subfamily B member 1 [K09507]
  DNAJC3 (117063596): dnaJ homolog subfamily C member 3 isoform X1 [K09523]
  EIF2AK2 (117062468): LOW QUALITY PROTEIN: interferon-induced, double-stranded RNA-activated protein kinase [K16195; EC 2.7.11.1]
  EIF2S1 (117069444): eukaryotic translation initiation factor 2 subunit 1 [K03237]
  TRIM25 (117067272): E3 ubiquitin/ISG15 ligase TRIM25 [K10652; EC 2.3.2.27]
  RIGI (117098707): probable ATP-dependent RNA helicase DDX58 isoform X1 [K12646; EC 5.6.2.6]
  IFIH1 (117094941): interferon-induced helicase C domain-containing protein 1 isoform X1 [K12647; EC 5.6.2.6]
  NLRX1 (117079934): NLR family member X1 isoform X1 [K12653]
  MAVS (117068514): mitochondrial antiviral-signaling protein isoform X1 [K12648]
  CHUK (117068535): inhibitor of nuclear factor kappa-B kinase subunit alpha isoform X1 [K04467; EC 2.7.11.10]
  IKBKB (117095630): inhibitor of nuclear factor kappa-B kinase subunit beta isoform X1 [K07209; EC 2.7.11.10]
  IKBKG (117078341): LOW QUALITY PROTEIN: NF-kappa-B essential modulator [K07210]
  NFKBIB (117092495): NF-kappa-B inhibitor beta isoform X1 [K02581]
  NFKBIA (117069810): NF-kappa-B inhibitor alpha [K04734]
  NFKB1 (117085710): nuclear factor NF-kappa-B p105 subunit isoform X1 [K02580]
  RELA (117081405): transcription factor p65 [K04735]
  CALCOCO2 (117067175): calcium-binding and coiled-coil domain-containing protein 2 [K21348]
  TLR3 (117086222): toll-like receptor 3 isoform X1 [K05401]
  TICAM1 (117076533): TIR domain-containing adapter molecule 1 [K05842]
  TRAF3 (117071333): TNF receptor-associated factor 3 isoform X1 [K03174]
  TBK1 (117089816): serine/threonine-protein kinase TBK1 isoform X1 [K05410; EC 2.7.11.10]
  IKBKE (117074249): inhibitor of nuclear factor kappa-B kinase subunit epsilon isoform X1 [K07211; EC 2.7.11.10]
  IRF3 (117091591): interferon regulatory factor 3 isoform X1 [K05411]
  EP300 (117096425): histone acetyltransferase p300 isoform X1 [K04498; EC 2.3.1.48]
  CREBBP (117097726): CREB-binding protein isoform X1 [K04498; EC 2.3.1.48]
  TLR4 (117098762): toll-like receptor 4 isoform X1 [K10160]
  TLR7 (117077597): LOW QUALITY PROTEIN: toll-like receptor 7 [K05404]
  MYD88 (117083885): myeloid differentiation primary response protein MyD88 isoform X1 [K04729]
  IRAK4 (117090258): interleukin-1 receptor-associated kinase 4 isoform X1 [K04733; EC 2.7.11.1]
  IRF7 (117079841): interferon regulatory factor 7 isoform X1 [K09447]
  IL1A (117062187): interleukin-1 alpha [K04383]
  IL1B (117062188): interleukin-1 beta [K04519]
  IL6 (117072793): interleukin-6 isoform X1 [K05405]
  IL12A (117079203): interleukin-12 subunit alpha [K05406]
  IL12B (117065537): interleukin-12 subunit beta [K05425]
  TNF (117086926): tumor necrosis factor isoform X1 [K03156]
  CXCL8 (117085498): interleukin-8 [K10030]
  CCL2 (117067528): C-C motif chemokine 2 [K14624]
  CCL5 (117067484): C-C motif chemokine 5 [K12499]
  CXCL10 (117085463): C-X-C motif chemokine 10 [K12671]
  ICAM1 (117076602): intercellular adhesion molecule 1 [K06490]
  117098645: interferon alpha-4-like [K05414]
  117098649: interferon alpha-6 [K05414]
  117098650: interferon alpha-1/13 [K05414]
  117098651: interferon alpha-1/13-like [K05414]
  IFNA2 (117098652): interferon alpha-2 [K05414]
  117099353: interferon alpha-4 [K05414]
  117099354: interferon alpha-14 [K05414]
  IFNA8 (117099355): interferon alpha-8 [K05414]
  117099357: interferon alpha-1/13 [K05414]
  IFNB1 (117098642): interferon beta [K05415]
  IFNAR1 (117095712): interferon alpha/beta receptor 1 isoform X1 [K05130]
  IFNAR2 (117095709): interferon alpha/beta receptor 2 isoform X1 [K05131]
  JAK1 (117092033): tyrosine-protein kinase JAK1 isoform X1 [K11217; EC 2.7.10.2]
  TYK2 (117076194): non-receptor tyrosine-protein kinase TYK2 isoform X1 [K11219; EC 2.7.10.2]
  SOCS3 (117066771): suppressor of cytokine signaling 3 [K04696]
  STAT1 (117094713): signal transducer and activator of transcription 1-alpha/beta [K11220]
  STAT2 (117089929): signal transducer and activator of transcription 2 isoform X1 [K11221]
  IRF9 (117069921): interferon regulatory factor 9 isoform X1 [K04693]
  MX2 (117095809): interferon-induced GTP-binding protein Mx2 [K14754]
  MX1 (117095810): interferon-induced GTP-binding protein Mx1 [K14754]
  ADAR (117075904): double-stranded RNA-specific adenosine deaminase isoform X1 [K12968; EC 3.5.4.37]
  PML (117070383): protein PML isoform X1 [K10054; EC 2.3.2.-]
  IFNG (117089783): interferon gamma [K04687]
  IFNGR1 (117097473): interferon gamma receptor 1 isoform X1 [K05132]
  IFNGR2 (117095714): interferon gamma receptor 2 isoform X1 [K05133]
  JAK2 (117098543): tyrosine-protein kinase JAK2 isoform X1 [K04447; EC 2.7.10.2]
  CIITA (117097653): MHC class II transactivator isoform X1 [K08060; EC 2.7.11.1]
  117087006: LOW QUALITY PROTEIN: HLA class II histocompatibility antigen, DQ beta 1 chain [K06752]
  117087014: HLA class II histocompatibility antigen, DO beta chain [K06752]
  117087019: HLA class II histocompatibility antigen, DM beta chain [K06752]
  117087020: HLA class II histocompatibility antigen, DM alpha chain isoform X1 [K06752]
  117087023: HLA class II histocompatibility antigen, DO alpha chain isoform X1 [K06752]
  117087025: HLA class II histocompatibility antigen, DP alpha 1 chain [K06752]
  117087026: HLA class II histocompatibility antigen, DP beta 1 chain [K06752]
  117089150: HLA class II histocompatibility antigen, DR beta 5 chain isoform X1 [K06752]
  117086946: HLA class II histocompatibility antigen, DR beta 5 chain-like isoform X1 [K06752]
  117086957: HLA class II histocompatibility antigen, DRB1 beta chain-like isoform X1 [K06752]
  117087000: mamu class II histocompatibility antigen, DR alpha chain [K06752]
  117087003: HLA class II histocompatibility antigen, DR beta 5 chain-like isoform X1 [K06752]
  117087004: DLA class II histocompatibility antigen, DR-1 beta chain-like isoform X1 [K06752]
  117087005: HLA class II histocompatibility antigen, DQ alpha 2 chain [K06752]
  NLRP3 (117074712): NACHT, LRR and PYD domains-containing protein 3 [K12800]
  PYCARD (117087696): apoptosis-associated speck-like protein containing a CARD isoform X1 [K12799]
  CASP1 (117080358): caspase-1 [K01370; EC 3.4.22.36]
  117080362: caspase-1-like isoform X1 [K01370; EC 3.4.22.36]
  IL33 (117098563): interleukin-33 isoform X1 [K12967]
  PIK3R1 (117065206): phosphatidylinositol 3-kinase regulatory subunit alpha isoform X1 [K02649]
  PIK3R3 (117092662): phosphatidylinositol 3-kinase regulatory subunit gamma isoform X1 [K02649]
  PIK3R2 (117075022): phosphatidylinositol 3-kinase regulatory subunit beta [K02649]
  PIK3CA (117083761): phosphatidylinositol 4,5-bisphosphate 3-kinase catalytic subunit alpha isoform isoform X1 [K00922; EC 2.7.1.153]
  PIK3CB (117084122): phosphatidylinositol 4,5-bisphosphate 3-kinase catalytic subunit beta isoform [K00922; EC 2.7.1.153]
  PIK3CD (117093348): phosphatidylinositol 4,5-bisphosphate 3-kinase catalytic subunit delta isoform isoform X1 [K00922; EC 2.7.1.153]
  AKT1 (117071286): RAC-alpha serine/threonine-protein kinase [K04456; EC 2.7.11.1]
  AKT2 (117091956): RAC-beta serine/threonine-protein kinase isoform X1 [K04456; EC 2.7.11.1]
  AKT3 (117076331): RAC-gamma serine/threonine-protein kinase isoform X1 [K04456; EC 2.7.11.1]
  CCND3 (117087209): G1/S-specific cyclin-D3 isoform X1 [K10152]
  CDK4 (117089862): cyclin-dependent kinase 4 [K02089; EC 2.7.11.22]
  CDK6 (117073473): cyclin-dependent kinase 6 [K02091; EC 2.7.11.22]
  TNFSF10 (117083738): tumor necrosis factor ligand superfamily member 10 isoform X1 [K04721]
  TNFRSF10A (117093403): tumor necrosis factor receptor superfamily member 10A [K04722]
  TNFRSF10B (117093430): tumor necrosis factor receptor superfamily member 10B isoform X1 [K04722]
  FASLG (117074605): tumor necrosis factor ligand superfamily member 6 [K04389]
  FAS (117086221): tumor necrosis factor receptor superfamily member 6 isoform X1 [K04390]
  TNFRSF1A (117090649): tumor necrosis factor receptor superfamily member 1A [K03158]
  TRADD (117087931): tumor necrosis factor receptor type 1-associated DEATH domain protein isoform X1 [K03171]
  FADD (117079989): FAS-associated death domain protein [K02373]
  CASP8 (117094661): caspase-8 isoform X1 [K04398; EC 3.4.22.61]
  BID (117096070): BH3-interacting domain death agonist isoform X1 [K04726]
  BAX (117091541): apoptosis regulator BAX isoform X1 [K02159]
  BAK1 (117087056): bcl-2 homologous antagonist/killer [K14021]
  117096195: bcl-2 homologous antagonist/killer-like [K14021]
  117098307: voltage-dependent anion-selective channel protein 1-like [K05862]
  VDAC1 (117065867): voltage-dependent anion-selective channel protein 1 [K05862]
  117077936: ADP/ATP translocase 2-like [K05863]
  SLC25A6 (117076189): ADP/ATP translocase 3 [K05863]
  SLC25A31 (117085890): ADP/ATP translocase 4 isoform X1 [K05863]
  SLC25A4 (117086204): ADP/ATP translocase 1 [K05863]
  SLC25A5 (117077276): ADP/ATP translocase 2 [K05863]
  117078921: cytochrome c [K08738]
  117078953: cytochrome c [K08738]
  117096842: cytochrome c [K08738]
  117079868: cytochrome c [K08738]
  117097957: cytochrome c [K08738]
  117098492: cytochrome c [K08738]
  117080718: cytochrome c [K08738]
  117072525: cytochrome c [K08738]
  117072825: cytochrome c [K08738]
  117081557: cytochrome c [K08738]
  117083033: cytochrome c [K08738]
  117093380: cytochrome c [K08738]
  APAF1 (117089565): apoptotic protease-activating factor 1 isoform X1 [K02084]
  CASP9 (117093253): caspase-9 isoform X1 [K04399; EC 3.4.22.62]
  117083313: caspase-3-like isoform X1 [K02187; EC 3.4.22.56]
  117075139: caspase-3-like isoform X1 [K02187; EC 3.4.22.56]
  CASP3 (117086196): caspase-3 isoform X1 [K02187; EC 3.4.22.56]
  CPSF4 (117072018): cleavage and polyadenylation specificity factor subunit 4 isoform X1 [K14404]
  CPSF4L (117066618): putative cleavage and polyadenylation specificity factor subunit 4-like protein [K14404]
  117096666: embryonic polyadenylate-binding protein 2-like isoform X1 [K14396]
  117069968: polyadenylate-binding protein 2 isoform X1 [K14396]
  PABPN1L (117088796): embryonic polyadenylate-binding protein 2 isoform X1 [K14396]
  117086632: LOW QUALITY PROTEIN: polyadenylate-binding protein 2-like [K14396]
  117077701: LOW QUALITY PROTEIN: nuclear RNA export factor 2-like [K14284]
  NXF3 (117077918): nuclear RNA export factor 3 [K14284]
  NXF1 (117080437): nuclear RNA export factor 1 [K14284]
  117083531: nuclear RNA export factor 2 [K14284]
  117075301: LOW QUALITY PROTEIN: nuclear RNA export factor 2-like [K14284]
  117085246: nuclear RNA export factor 2 isoform X1 [K14284]
  NXT2 (117077594): LOW QUALITY PROTEIN: NTF2-related export protein 2 [K14285]
  NXT1 (117068368): NTF2-related export protein 1 [K14285]
  HNRNPUL1 (117076000): heterogeneous nuclear ribonucleoprotein U-like protein 1 isoform X1 [K15047]
  RAE1 (117068971): mRNA export factor isoform X1 [K14298]
  NUP98 (117080550): nuclear pore complex protein Nup98-Nup96 isoform X1 [K14297]
  RSAD2 (117062774): radical S-adenosyl methionine domain-containing protein 2 isoform X1 [K15045]
  FDPS (117074566): farnesyl pyrophosphate synthase isoform X1 [K00787; EC 2.5.1.1, 2.5.1.10]
  PRKCA (117067396): protein kinase C alpha type isoform X1 [K02677; EC 2.7.11.13]
  RAF1 (117083269): RAF proto-oncogene serine/threonine-protein kinase isoform X1 [K04366; EC 2.7.11.1]
  117084479: LOW QUALITY PROTEIN: RAF proto-oncogene serine/threonine-protein kinase-like [K04366; EC 2.7.11.1]
  MAP2K1 (117070473): dual specificity mitogen-activated protein kinase kinase 1 [K04368; EC 2.7.12.2]
  MAP2K2 (117076490): dual specificity mitogen-activated protein kinase kinase 2 [K04369; EC 2.7.12.2]
  MAPK3 (117087606): mitogen-activated protein kinase 3 isoform X1 [K04371; EC 2.7.11.24]
  MAPK1 (117096627): mitogen-activated protein kinase 1 [K04371; EC 2.7.11.24]
  ACTB (117072721): actin, cytoplasmic 1 [K05692]
  117081956: actin, cytoplasmic 1-like [K05692]
  117083152: actin [K05692]
  ACTG1 (117066827): actin, cytoplasmic 2 [K05692]
  117094375: LOW QUALITY PROTEIN: actin-like [K05692]
  RAB11A (117070480): ras-related protein Rab-11A [K07904]
  RAB11B (117076167): ras-related protein Rab-11B [K07905]
  XPO1 (117099696): exportin-1 isoform X1 [K14290]
  KPNA1 (117083414): importin subunit alpha-5 [K23940]
  117087929: LOW QUALITY PROTEIN: importin subunit alpha-1-like [K15043]
  KPNA7 (117072655): importin subunit alpha-8 [K15043]
  117083132: importin subunit alpha-1 isoform X1 [K15043]
  117083953: LOW QUALITY PROTEIN: importin subunit alpha-1-like [K15043]
  KPNA2 (117067377): importin subunit alpha-1 [K15043]
  KPNA5 (117096975): importin subunit alpha-6 isoform X1 [K15042]
  KPNA6 (117092958): importin subunit alpha-7 isoform X1 [K15042]

## Compounds on the reference map, across all species
Hydrogen peroxide; H+; Phosphatidylinositol-3,4,5-trisphosphate

This pathway is Influenza A - Trachypithecus francoisi (Francois's langur).
KEGG pathway tfn05164
Class: Human Diseases > Infectious disease: viral

Influenza is a contagious respiratory disease caused by influenza virus infection. Influenza A virus is responsible for both annual seasonal epidemics and periodic worldwide pandemics. Novel strains that cause pandemics arise from avian influenza virus by genetic reassortment among influenza viruses and two surface glycoproteins HA and NA form the basis of serologically distinct virus types. The innate immune system recognizes invaded virus through multiple mechanisms. Viral non-structural NS1 protein is a multifunctional virulence factor that interfere IFN-mediated antiviral response. It inhibits IFN production by blocking activation of transcription factors such as NF-kappa B and IRF3. NS1 further inhibits the activation of IFN-induced antiviral genes. PB1-F2 protein is another virulence factor that induce apoptosis of infected cells, which results in life-threatening bronchiolitis.

## Related pathways
  Terpenoid backbone biosynthesis; Nucleocytoplasmic transport; mRNA surveillance pathway; MAPK signaling pathway; Cell cycle; Endocytosis; Apoptosis; Toll-like receptor signaling pathway; NOD-like receptor signaling pathway; RIG-I-like receptor signaling pathway; JAK-STAT signaling pathway; Viral myocarditis
